One subsystem of Corynebacterium-Pseudopelargi (paromita98/RECONSTRUCTION-OF-GENOME-SCALE-METABOLIC-MODEL), a genome-scale metabolic model of Corynebacterium pseudopelargi: 12 reactions and 3 genes.

- Ribose 1-phosphate <=> ribose-5-phosphate in the cytosol. D-Ribose 1,5-phosphomutase (EC 5.4.2.2, 2.7.5.1), encoded by NZ_CP033898_1_1819959_1818619.
- alpha-D-Hexose 1-phosphate <=> alpha-D-Hexose 6-phosphate in the cytosol. alpha-D-Hexose 1-phosphate 1,6-phosphomutase (EC 5.4.2.2, 2.7.5.1), encoded by NZ_CP033898_1_1819959_1818619.
- Phosphate + Starch => Glucose-1-phosphate + Amylose in the cytosol. 1,4-alpha-D-Glucan:orthophosphate alpha-D-glucosyltransferase (EC 2.4.1.1), encoded by NZ_CP033898_1_871390_869060.
- Glucose-1-phosphate <=> D-glucose-6-phosphate in the cytosol. alpha-D-Glucose 1-phosphate 1,6-phosphomutase (EC 5.4.2.2, 2.7.5.1), encoded by NZ_CP033898_1_1819959_1818619.
- Phosphate + branching glycogen <=> Glucose-1-phosphate + glycogen(n-1)branch in the cytosol. glycogen phosphorylase (EC 2.4.1.1), encoded by NZ_CP033898_1_871390_869060.
- Glucose-1-phosphate <=> beta-D-Glucose 6-phosphate in the cytosol. alpha-D-glucose 1,6-phosphomutase (EC 5.4.2.2, 2.7.5.1), encoded by NZ_CP033898_1_1819959_1818619.
- Maltose + Amylotriose <=> D-Glucose + Maltotetraose in the cytosol. Amylomaltase (maltotriose) (EC 2.4.1.25, 2.4.1.3), encoded by NZ_CP033898_1_666581_664611.
- Maltose + Maltotetraose <=> D-Glucose + Maltopentaose in the cytosol. Amylomaltase (maltotetraose) (EC 2.4.1.25, 2.4.1.3), encoded by NZ_CP033898_1_666581_664611.
- Maltose + Maltopentaose <=> D-Glucose + Maltohexaose in the cytosol. Amylomaltase (maltopentaose) (EC 2.4.1.25, 2.4.1.3), encoded by NZ_CP033898_1_666581_664611.
- Maltose + Maltohexaose <=> D-Glucose + Maltoheptaose in the cytosol. Amylomaltase (maltohexaose) (EC 2.4.1.25, 2.4.1.3), encoded by NZ_CP033898_1_666581_664611.
- Ribose 1-phosphate <=> alpha-D-Ribose 5-phosphate in the cytosol. D-Ribose 1,5-phosphomutase (EC 5.4.2.2, 2.7.5.1), encoded by NZ_CP033898_1_1819959_1818619.
- Phosphate + Dextrin => Glucose-1-phosphate + Amylose in the cytosol. R06185 (EC 2.4.1.1), encoded by NZ_CP033898_1_871390_869060.

Subsystem: starch degradation V